Organism: Carnobacterium iners. Proteins placed by automatic annotation (unreviewed entries).

Sub-pathway: XMP from xanthine
Step 1 of 1: xanthine phosphoribosyltransferase (EC 2.4.2.22). Genes: xpt (SAMN04488700_1507, A0A1X7N741)
  XMP + diphosphate = xanthine + 5-phospho-alpha-D-ribose 1-diphosphate [RHEA:10800]

Pathway: XMP biosynthesis via salvage pathway (purine metabolism) in Carnobacterium iners.
